MapMan bin: Vesicle trafficking > multi-pathway trafficking regulation > clathrin coated vesicle (CCV) machinery > AP-4 vacuole cargo adaptor complex
Species: Manihot esculenta
Database: MapMan bin assignment (MapMan store resource 540)
Identifier: 22.5.1.5
Parent bin: Vesicle trafficking > multi-pathway trafficking regulation > clathrin coated vesicle (CCV) machinery
Child terms with annotated genes: Vesicle trafficking > multi-pathway trafficking regulation > clathrin coated vesicle (CCV) machinery > AP-4 vacuole cargo adaptor complex > large subunit epsilon (AP4E) (1); Vesicle trafficking > multi-pathway trafficking regulation > clathrin coated vesicle (CCV) machinery > AP-4 vacuole cargo adaptor complex > large subunit beta (AP4B) (1); Vesicle trafficking > multi-pathway trafficking regulation > clathrin coated vesicle (CCV) machinery > AP-4 vacuole cargo adaptor complex > medium subunit mu (AP4M) (3); Vesicle trafficking > multi-pathway trafficking regulation > clathrin coated vesicle (CCV) machinery > AP-4 vacuole cargo adaptor complex > small subunit sigma (AP4S) (2)

Vesicle trafficking > multi-pathway trafficking regulation > clathrin coated vesicle (CCV) machinery > AP-4 vacuole cargo adaptor complex > large subunit epsilon (AP4E) (1):
- LOC110604434 (AP-4 complex subunit epsilon)

Vesicle trafficking > multi-pathway trafficking regulation > clathrin coated vesicle (CCV) machinery > AP-4 vacuole cargo adaptor complex > large subunit beta (AP4B) (1):
LOC110603681

Vesicle trafficking > multi-pathway trafficking regulation > clathrin coated vesicle (CCV) machinery > AP-4 vacuole cargo adaptor complex > medium subunit mu (AP4M) (3):
- LOC110605968 (AP-4 complex subunit mu)
- LOC110606672 (AP-4 complex subunit mu)
- LOC110609648 (AP-4 complex subunit mu)

Vesicle trafficking > multi-pathway trafficking regulation > clathrin coated vesicle (CCV) machinery > AP-4 vacuole cargo adaptor complex > small subunit sigma (AP4S) (2):
- LOC110603844 (AP-4 complex subunit sigma)
- LOC110610984 (AP-4 complex subunit sigma)
